Peptide metabolism in Enterococcus faecalis ERR1203931
Subsystem of AGORA2 Enterococcus faecalis ERR1203931, a genome-scale metabolic model of Enterococcus faecalis ERR1203931, version 2.01. It holds 18 reactions and 2 genes.

reaction | equation | compartment | EC | gene rule | PMID
Hydrolysis of L-alanyl-L-aspartate | L-alanyl-L-aspartate + H2O ⇌ L-alanine + L-aspartate | cytosol | 3.4.11.23 | ERR1203931.contigs.RAST.CDS.2171 or ERR1203931.contigs.RAST.CDS.809 | -
Hydrolysis of L-alanyl-L-glutamine | L-alanyl-L-glutamine + H2O ⇌ L-alanine + L-glutamine | cytosol | 3.4.11.23 | ERR1203931.contigs.RAST.CDS.2171 or ERR1203931.contigs.RAST.CDS.809 | -
Hydrolysis of L-alanyl-L-glutamate | L-alanyl-L-glutamate + H2O ⇌ L-alanine + L-glutamate | cytosol | 3.4.11.23 | ERR1203931.contigs.RAST.CDS.2171 or ERR1203931.contigs.RAST.CDS.809 | -
Hydrolysis of L-alanylglycine | L-alanylglycine + H2O ⇌ L-alanine + Glycine | cytosol | 3.4.11.23 | ERR1203931.contigs.RAST.CDS.2171 or ERR1203931.contigs.RAST.CDS.809 | -
Hydrolysis of L-alanyl-L-histidine | L-alanyl-L-histidine + H2O ⇌ L-alanine + L-histidine | cytosol | 3.4.11.23 | ERR1203931.contigs.RAST.CDS.2171 or ERR1203931.contigs.RAST.CDS.809 | -
Hydrolysis of L-alanyl-L-leucine | L-alanyl-L-leucine + H2O ⇌ L-alanine + L-leucine | cytosol | 3.4.11.23 | ERR1203931.contigs.RAST.CDS.2171 or ERR1203931.contigs.RAST.CDS.809 | -
Hydrolysis of L-alanyl-L-threonine | L-alanyl-L-threonine + H2O ⇌ L-alanine + L-threonine | cytosol | 3.4.11.23 | ERR1203931.contigs.RAST.CDS.2171 or ERR1203931.contigs.RAST.CDS.809 | -
Hydrolysis of L-methionyl-L-alanine | H2O + L-methionyl-L-alanine ⇌ L-alanine + L-methionine | cytosol | 3.4.11.23 | ERR1203931.contigs.RAST.CDS.2171 or ERR1203931.contigs.RAST.CDS.809 | -
Hydrolysis of Glycyl-L-methionine | Glycyl-L-methionine + H2O ⇌ Glycine + L-methionine | cytosol | 3.4.11.23 | ERR1203931.contigs.RAST.CDS.2171 or ERR1203931.contigs.RAST.CDS.809 | -
Hydrolysis of Glycyl-L-asparagine | Glycyl-L-asparagine + H2O ⇌ L-asparagine + Glycine | cytosol | 3.4.11.23 | ERR1203931.contigs.RAST.CDS.2171 or ERR1203931.contigs.RAST.CDS.809 | -
Hydrolysis of Glycyl-L-aspartate | Glycyl-L-aspartate + H2O ⇌ L-aspartate + Glycine | cytosol | 3.4.11.23 | ERR1203931.contigs.RAST.CDS.2171 or ERR1203931.contigs.RAST.CDS.809 | -
Hydrolysis of Glycyl-L-glutamine | Glycyl-L-glutamine + H2O ⇌ L-glutamine + Glycine | cytosol | 3.4.11.23 | ERR1203931.contigs.RAST.CDS.2171 or ERR1203931.contigs.RAST.CDS.809 | -
Hydrolysis of Glycyl-L-glutamate | Glycyl-L-glutamate + H2O ⇌ L-glutamate + Glycine | cytosol | 3.4.11.23 | ERR1203931.contigs.RAST.CDS.2171 or ERR1203931.contigs.RAST.CDS.809 | -
Hydrolysis of Glycylleucine | Glycylleucine + H2O ⇌ Glycine + L-leucine | cytosol | 3.4.11.2 | ERR1203931.contigs.RAST.CDS.2171 or ERR1203931.contigs.RAST.CDS.809 | -
Hydrolysis of Glycylphenylalanine | Glycylphenylalanine + H2O ⇌ Glycine + L-phenylalanine | cytosol | 3.4.11.2 | ERR1203931.contigs.RAST.CDS.2171 or ERR1203931.contigs.RAST.CDS.809 | -
Hydrolysis of Prolylglycine | Glycylproline + H2O ⇌ Glycine + L-proline | cytosol | 3.4.13.18 | ERR1203931.contigs.RAST.CDS.2171 or ERR1203931.contigs.RAST.CDS.809 | -
Hydrolysis of Glycyl-L-tyrosine | Glycyl-L-tyrosine + H2O ⇌ Glycine + L-tyrosine | cytosol | 3.4.11.23 | ERR1203931.contigs.RAST.CDS.2171 or ERR1203931.contigs.RAST.CDS.809 | -
Gly-Cys aminopeptidase | Gly-Cys + H2O → L-cysteine + Glycine | cytosol | - | ERR1203931.contigs.RAST.CDS.2171 or ERR1203931.contigs.RAST.CDS.809 | -